L-proline degradation into L-glutamate in Aspergillus carbonarius ITEM 5010

Class: Amino-acid degradation. Proteins placed by automatic annotation (unreviewed entries).

Sub-pathway: L-glutamate from L-proline
Step 2 of 2: L-glutamate gamma-semialdehyde dehydrogenase (EC 1.2.1.88). Genes: ASPCADRAFT_170844 (A0A1R3RJM3), ASPCADRAFT_204559 (A0A1R3RWI7), ASPCADRAFT_512145 (A0A1R3RYB5)
  L-glutamate 5-semialdehyde + NAD(+) + H2O = L-glutamate + NADH + 2 H(+) [RHEA:30235]
